Streptomycin biosynthesis - Bartonella tribocorum BM1374166
KEGG pathway btx00521
Organism: Bartonella tribocorum BM1374166 (Prokaryotes > Bacteria > Alphaproteobacteria > Bartonella)
The steps and any description are KEGG's general ones. This genome's genes are matched to them by orthology.
Class: Metabolism > Biosynthesis of other secondary metabolites

Reactions
D-Glucose 1-phosphate <=> D-Glucose 6-phosphate (R08639, EC 5.4.2.2). Catalysed by phosphoglucomutase: pgm (BM1374166_01629).
1D-myo-Inositol 3-phosphate => myo-Inositol. 1D-myo-Inositol 3-phosphate + H2O <=> myo-Inositol + Orthophosphate (R01187, EC 3.1.3.25). Catalysed by myo-inositol-1(or 4)-monophosphatase: BM1374166_00264, suhB_1 (BM1374166_02094).
